Organism: Thiomicrorhabdus indica 13-15A, genome GCF_004293625.1 (Gammaproteobacteria); 1 of 5 orthologous groups of one pathway present.

- Apt, Adenine/guanine phosphoribosyltransferases (COG0503; EC 2.4.2.7): D9T12_RS00845 (WP_130536397.1, 175 aa)
Not found in this genome: DeoD (COG0813), XapA (COG0005), HptA (COG0634), Hpt1 (COG2236)

Pathway or system: Purine salvage.
